MapMan bin: Solute transport > carrier-mediated transport > IT superfamily > DASS family
Species: Petunia axillaris
Database: MapMan bin assignment (PLAZA 5.0)
Identifier: 24.2.7.1
Parent bin: Solute transport > carrier-mediated transport > IT superfamily
Child terms with annotated genes: Solute transport > carrier-mediated transport > IT superfamily > DASS family > di-/tricarboxylate transporter (TDT) (1); Solute transport > carrier-mediated transport > IT superfamily > DASS family > dicarboxylate:malate antiporter (DIT) (3)

Solute transport > carrier-mediated transport > IT superfamily > DASS family > di-/tricarboxylate transporter (TDT) (1):
Peaxi162Scf00352g00047

Solute transport > carrier-mediated transport > IT superfamily > DASS family > dicarboxylate:malate antiporter (DIT) (3):
Peaxi162Scf00004g02316, Peaxi162Scf00237g00149, Peaxi162Scf01060g00139
